Clusters of the STRING functional association network
Organism: Acinetobacter indicus
Each line gives the genes, then the name.

CTZ23_07750, CTZ23_03455, CTZ23_03450, CTZ23_06125, CTZ23_05230 -> Fatty acid degradation
CTZ23_06345, CTZ23_01775, CTZ23_10155, CTZ23_10160, CTZ23_13445 -> Electron transfer flavoprotein domain, and Organelle inner membrane
CTZ23_09315, CTZ23_09310, CTZ23_09305, CTZ23_09300, CTZ23_09295, CTZ23_09290, CTZ23_09285, CTZ23_09280, CTZ23_09275, GCA_001922645_01302, GCA_001922645_01303, GCA_001922645_01481, CTZ23_03680 -> Coenzyme A transferase, and Isoprenoid catabolic process
CTZ23_09305, CTZ23_09300, CTZ23_09295, CTZ23_09290, CTZ23_09285 -> Isoprenoid catabolic process
CTZ23_09315, CTZ23_09310, GCA_001922645_01302, GCA_001922645_01303, GCA_001922645_01481, CTZ23_03680 -> Coenzyme A transferase
CTZ23_09950, CTZ23_09945, GCA_001922645_00537, CTZ23_06795, CTZ23_06800 -> Mixed, incl. YceI-like domain, and DJ-1/PfpI family
CTZ23_05965, CTZ23_05960, CTZ23_05955, CTZ23_05950, CTZ23_05945 -> Mixed, incl. Anion channel activity, and 3-hydroxyacyl-CoA dehydrogenase activity
acpP, fabG, fabD, GCA_001922645_00956, GCA_001922645_00957, GCA_001922645_00958, GCA_001922645_00959, GCA_001922645_00960, GCA_001922645_00961, GCA_001922645_00962, GCA_001922645_00963, GCA_001922645_00964, GCA_001922645_00965, GCA_001922645_00966, GCA_001922645_00967, GCA_001922645_00968, GCA_001922645_00969, GCA_001922645_00970, GCA_001922645_00971, GCA_001922645_00972, GCA_001922645_00973, GCA_001922645_00974, GCA_001922645_00975, CTZ23_12100, CTZ23_05625, CTZ23_05620, CTZ23_05615, GCA_001922645_02290, CTZ23_04435, CTZ23_12730 -> Mixed, incl. Fatty acid synthase activity, and Acyl carrier activity
GCA_001922645_00956, GCA_001922645_00957, GCA_001922645_00958, GCA_001922645_00959, GCA_001922645_00960, GCA_001922645_00961, GCA_001922645_00962, GCA_001922645_00963, GCA_001922645_00964, GCA_001922645_00965, GCA_001922645_00966, GCA_001922645_00967, GCA_001922645_00968, GCA_001922645_00969, GCA_001922645_00970, GCA_001922645_00971, GCA_001922645_00972, GCA_001922645_00973, GCA_001922645_00974, GCA_001922645_00975 -> Mixed, incl. Fatty acid biosynthetic process, and Intracellular septation protein A
GCA_001922645_00956, GCA_001922645_00957, GCA_001922645_00958, GCA_001922645_00959, GCA_001922645_00960, GCA_001922645_00961, GCA_001922645_00962, GCA_001922645_00963, GCA_001922645_00965, GCA_001922645_00966, GCA_001922645_00967, GCA_001922645_00968, GCA_001922645_00970, GCA_001922645_00971, GCA_001922645_00975 -> Mixed, incl. Fatty acid biosynthetic process, and Intracellular septation protein A
GCA_001922645_00962, GCA_001922645_00963, GCA_001922645_00965, GCA_001922645_00966, GCA_001922645_00967 -> Mixed, incl. Outer membrane lipoprotein carrier protein LolA, and Glycosyl transferase family 2
GCA_001922645_00956, GCA_001922645_00958, GCA_001922645_00959, GCA_001922645_00961, GCA_001922645_00970 -> Acyl carrier activity, and 3-hydroxyacyl-[acyl-carrier-protein] dehydratase activity
acpP, fabG, fabD, CTZ23_12100, CTZ23_05625, CTZ23_05620, CTZ23_05615, GCA_001922645_02290, CTZ23_04435, CTZ23_12730 -> Fatty acid synthase activity, and Phosphopantetheine
fabG, fabD, CTZ23_12100, CTZ23_04435, CTZ23_12730 -> Fatty acid biosynthesis
lysM, CTZ23_13820, CTZ23_13635, CTZ23_13630, CTZ23_13625, CTZ23_13620, CTZ23_13615, CTZ23_13610, CTZ23_13605, CTZ23_13600, CTZ23_13590, CTZ23_13585, CTZ23_13580, GCA_001922645_00430, CTZ23_09695, CTZ23_09690, CTZ23_08390, CTZ23_06650, CTZ23_06645, cyoA, cyoB, cyoC, CTZ23_05875, cyoE, CTZ23_05335, CTZ23_05330, CTZ23_05325, CTZ23_05110, CTZ23_07340, CTZ23_07335, CTZ23_07325, GCA_001922645_02454, CTZ23_03800, upp, nuoN, CTZ23_03785, CTZ23_03780, nuoK, CTZ23_03770, nuoI, nuoH, nuoG, nuoF, nuoE, nuoC, nuoB, nuoA, CTZ23_10960, CTZ23_10975, CTZ23_13005 -> Mixed, incl. NAD(P)H dehydrogenase (quinone) activity, and Proton transmembrane transporter activity
CTZ23_13635, CTZ23_13630, CTZ23_13625, CTZ23_13620, CTZ23_13615, CTZ23_13610, CTZ23_13605, CTZ23_13600, CTZ23_13590, CTZ23_13585, CTZ23_13580, CTZ23_06650, CTZ23_06645, cyoA, cyoB, cyoC, CTZ23_05875, cyoE, CTZ23_05335, CTZ23_05330, CTZ23_05325, CTZ23_05110, CTZ23_07340, CTZ23_07335, CTZ23_07325, GCA_001922645_02454, CTZ23_03800, upp, nuoN, CTZ23_03785, CTZ23_03780, nuoK, CTZ23_03770, nuoI, nuoH, nuoG, nuoF, nuoE, nuoC, nuoB, nuoA, CTZ23_10960 -> Mixed, incl. Oxidoreduction-driven active transmembrane transporter activity, and Sodium:proton antiporter activity
CTZ23_06650, CTZ23_06645, cyoA, cyoB, cyoC, CTZ23_05875, cyoE, CTZ23_05335, CTZ23_05330, CTZ23_05325, CTZ23_05110, CTZ23_07340, CTZ23_07335, CTZ23_07325, GCA_001922645_02454, CTZ23_03800, upp, nuoN, CTZ23_03785, CTZ23_03780, nuoK, CTZ23_03770, nuoI, nuoH, nuoG, nuoF, nuoE, nuoC, nuoB, nuoA, CTZ23_10960 -> Oxidative phosphorylation, and Peptidase M16 inactive domain
CTZ23_06650, CTZ23_06645, cyoA, cyoB, cyoC, CTZ23_05875, cyoE, CTZ23_05110, nuoN, CTZ23_03785, CTZ23_03780, nuoK, CTZ23_03770, nuoI, nuoH, nuoG, nuoF, nuoE, nuoC, nuoB, nuoA, CTZ23_10960 -> Oxidoreduction-driven active transmembrane transporter activity, and 4Fe-4S ferredoxin-type, iron-sulphur binding domain
CTZ23_06650, CTZ23_06645, CTZ23_05110, nuoN, CTZ23_03785, CTZ23_03780, nuoK, CTZ23_03770, nuoI, nuoH, nuoG, nuoF, nuoE, nuoC, nuoB, nuoA, CTZ23_10960 -> Quinone, and Plasma membrane respirasome
nuoN, CTZ23_03785, nuoK, CTZ23_03770, nuoI, nuoH, nuoG, nuoF, nuoE, nuoB, nuoA -> Quinone
nuoN, nuoK, CTZ23_03770, nuoH, nuoB, nuoA -> Ubiquinone
rplC, rplD, rplW, rplB, rplV, rplP, rpmC, rplN, rplX, rplE, rplF, rplR, rpmD, rplO, secY -> rRNA-binding
cyoA, cyoB, cyoC, CTZ23_05875, cyoE -> Oxidoreductase activity, acting on a heme group of donors
rplC, rplW, rplB, rplV, rplP, rpmC, rplN, rplX -> Mixed, incl. Large ribosomal subunit, and KOW (Kyprides, Ouzounis, Woese) motif.
CTZ23_07340, CTZ23_07335, CTZ23_07325, GCA_001922645_02454, CTZ23_03800, upp -> Mixed, incl. Cold shock protein domain, and Uracil metabolic process
CTZ23_13635, CTZ23_13630, CTZ23_13625, CTZ23_13620, CTZ23_13615, CTZ23_13610, CTZ23_13605, CTZ23_13600, CTZ23_13590, CTZ23_13585, CTZ23_13580 -> Mixed, incl. Sodium:proton antiporter activity, and AAA domain
CTZ23_13635, CTZ23_13630, CTZ23_13625, CTZ23_13620, CTZ23_13615, CTZ23_13610 -> Sodium:proton antiporter activity
GCA_001922645_00430, CTZ23_09695, CTZ23_09690, CTZ23_08390, CTZ23_10975, CTZ23_13005 -> Mixed, incl. NADPH dehydrogenase (quinone) activity, and NAD(P)H-binding
CTZ23_07560, CTZ23_08300, dtd, CTZ23_00365, GCA_001922645_01149, trxB, ahpC, ahpF, GCA_001922645_01784, CTZ23_03225, CTZ23_03235, CTZ23_15115, CTZ23_15110, CTZ23_15105, CTZ23_15100, CTZ23_04100, CTZ23_10235, CTZ23_13265, CTZ23_13260, CTZ23_13255, ahpC-2, CTZ23_12525, trxA -> Mixed, incl. Response to reactive oxygen species, and C-terminal domain of 1-Cys peroxiredoxin
dtd, CTZ23_00365, GCA_001922645_01149, trxB, ahpC, ahpF, GCA_001922645_01784, CTZ23_03225, CTZ23_03235, ahpC-2, trxA -> Oxidoreductase activity, acting on a sulfur group of donors, NAD(P) as acceptor, and Peroxidase
trxB, ahpC, ahpF, GCA_001922645_01784, ahpC-2, trxA -> Oxidoreductase activity, acting on a sulfur group of donors, NAD(P) as acceptor
CTZ23_07560, CTZ23_15105, CTZ23_15100, CTZ23_10235, CTZ23_12525 -> Mixed, incl. Superoxide dismutase activity, and Protein peptidyl-prolyl isomerization
dapB, CTZ23_04535, argG, CTZ23_04795, argC, argF, GCA_001922645_00511, dapD, argH, CTZ23_01490, CTZ23_01495, CTZ23_03480, argD, CTZ23_09410, dapC, argA, dapA, argB, CTZ23_06185, argJ, glsA, dapE, dapF, lysA, glnA, carA, carB, murI, asd -> Glutamine family amino acid biosynthetic process, and Lysine biosynthesis
CTZ23_04535, argG, CTZ23_04795, argC, argF, GCA_001922645_00511, argH, CTZ23_01490, CTZ23_01495, argD, argA, argB, CTZ23_06185, argJ, glsA, glnA, carA, carB, murI -> Glutamine family amino acid biosynthetic process, and D-Glutamine and D-glutamate metabolism
argG, argC, argF, argH, argD, argA, argB, argJ, carA, carB -> Arginine biosynthesis
argC, argD, argA, argB, argJ -> Arginine biosynthesis
CTZ23_04535, CTZ23_04795, CTZ23_01490, CTZ23_01495, CTZ23_06185, glnA -> Glutamate synthase activity, and Acid-ammonia (or amide) ligase activity
dapB, dapD, CTZ23_03480, CTZ23_09410, dapC, dapA, dapE, dapF, lysA, asd -> Lysine biosynthesis
dapB, dapD, CTZ23_09410, dapA, asd -> Diaminopimelate biosynthetic process
hisI, aroQ, pabC, CTZ23_09745, trpE, aroK, aroB, hisZ, GCA_001922645_01172, CTZ23_12275, hisC, hisD, hisG, aroA, hisC-2, pheA, CTZ23_05220, trpF, trpB, trpA, aroE, CTZ23_10295, trpD, trpC, hisF, hisA, hisH, hisB -> Phenylalanine, tyrosine and tryptophan biosynthesis, and Histidine metabolism
